TRNA-queuosine biosynthesis in Neisseria weixii

Class: tRNA modification. Proteins placed by automatic annotation (unreviewed entries).

Member: preQ1 synthase (EC 1.7.1.13). Genes: queF (EGK74_09915, A0A3N4NCE7)
  7-aminomethyl-7-carbaguanine + 2 NADP(+) = 7-cyano-7-carbaguanine + 2 NADPH + 3 H(+) [RHEA:13409]
Member: tRNA-guanosine(34) preQ1 transglycosylase (EC 2.4.2.29). Genes: tgt (EGK74_10860, A0A3N4MLP7)
  7-aminomethyl-7-carbaguanine + guanosine(34) in tRNA = 7-aminomethyl-7-carbaguanosine(34) in tRNA + guanine [RHEA:24104]
Member: S-adenosylmethionine:tRNA ribosyltransferase-isomerase (EC 2.4.99.17). Genes: queA (EGK74_06500, A0A3N4MTF2)
  7-aminomethyl-7-carbaguanosine(34) in tRNA + S-adenosyl-L-methionine = epoxyqueuosine(34) in tRNA + adenine + L-methionine + 2 H(+) [RHEA:32155]
Member: epoxyqueuosine reductase (EC 1.17.99.6). Genes: queH (EGK74_02835, A0A3N4NE45)
  epoxyqueuosine(34) in tRNA + AH2 = queuosine(34) in tRNA + A + H2O [RHEA:32159]
